Chorismate biosynthesis in Candidatus Uzinura diaspidicola str. ASNER

Class: Metabolic intermediate biosynthesis. Proteins placed by automatic annotation (unreviewed entries).

Sub-pathway: chorismate from D-erythrose 4-phosphate and phosphoenolpyruvate
Step 3 of 7: 3-dehydroquinate dehydratase (EC 4.2.1.10). Genes: aroD (ASNER_093, L7VK56)
  3-dehydroquinate = 3-dehydroshikimate + H2O [RHEA:21096]
Step 5 of 7: shikimate kinase (EC 2.7.1.71). Genes: aroK (ASNER_125, L7VJL8)
  shikimate + ATP = 3-phosphoshikimate + ADP + H(+) [RHEA:13121]
Step 6 of 7: 3-phosphoshikimate 1-carboxyvinyltransferase (EC 2.5.1.19). Genes: aroA (ASNER_257, L7VJW0)
  3-phosphoshikimate + phosphoenolpyruvate = 5-O-(1-carboxyvinyl)-3-phosphoshikimate + phosphate [RHEA:21256]
Step 7 of 7: chorismate synthase (EC 4.2.3.5). Genes: aroC (ASNER_078, L7VK48)
  5-O-(1-carboxyvinyl)-3-phosphoshikimate = chorismate + phosphate [RHEA:21020]
